Tetrahydrofolate biosynthesis in Reticulomyxa filosa

Class: Cofactor biosynthesis. Proteins placed by automatic annotation (unreviewed entries).

Other members. Genes: RFI_19304 (X6MWZ6)
